Organism: Solanum lycopersicum
Source: MapMan bin assignment (MapMan store resource 539)

CcmABC complex (8):
- ABCI10 (ABC transporter I family member 10)
- orf206
- Solyc00g500242
- Solyc00g500277
- Solyc11g028160
- Solyc12g035840
- yp_009430455.1
- yp_009430461.1

Heme chaperone (2):
LOC101251858 LOC101244026

Apocytochrome-heme assembly complex (16):
- yp_009430473.1
- Solyc11g063630
- Solyc12g035895
- Solyc00g500249
- Solyc08g029270
- Solyc10g048130
- Solyc00g500348
- Solyc00g052430
- Solyc12g035910
- Solyc04g049870
- LOC101265523 (cytochrome c-type biogenesis CcmH-like mitochondrial protein)
- Solyc11g063620
- yp_009430454.1
- Solyc06g065880
- Solyc00g049210
- Solyc02g050290

MapMan bin: Cellular respiration > oxidative phosphorylation > cytochrome c > CCM cytochrome c maturation system (system I)
Identifier: 2.4.4.2
Parent bin: Cellular respiration > oxidative phosphorylation > cytochrome c
Child terms with annotated genes: Cellular respiration > oxidative phosphorylation > cytochrome c > CCM cytochrome c maturation system (system I) > CcmABC complex (8); Cellular respiration > oxidative phosphorylation > cytochrome c > CCM cytochrome c maturation system (system I) > heme chaperone (CcmE) (2); Cellular respiration > oxidative phosphorylation > cytochrome c > CCM cytochrome c maturation system (system I) > apocytochrome-heme assembly complex (16)
